# Pyrimidine metabolism - Bifidobacterium angulatum
KEGG pathway bang00240
Organism: Bifidobacterium angulatum (Prokaryotes > Bacteria > Actinomycetota > Bifidobacterium)
Genes are placed on KEGG's reference pathway by orthology. The organism may not use every step.
Class: Metabolism > Nucleotide metabolism

## De novo pyrimidine biosynthesis, glutamine (+ PRPP) => UMP (module M00051, complete in this genome)
(1) L-Glutamine => Carbamoyl phosphate. 2 ATP + L-Glutamine + HCO3- + H2O <=> 2 ADP + Orthophosphate + L-Glutamate + Carbamoyl phosphate (R00575, EC 6.3.5.5). Catalysed by carbamoyl-phosphate synthase large subunit: BBAG_0516; carbamoyl-phosphate synthase small subunit: BBAG_0515.
(2) Carbamoyl phosphate => N-Carbamoyl-L-aspartate. Carbamoyl phosphate + L-Aspartate <=> Orthophosphate + N-Carbamoyl-L-aspartate (R01397, EC 2.1.3.2). Catalysed by aspartate carbamoyltransferase catalytic subunit: BBAG_0715; aspartate carbamoyltransferase regulatory subunit: BBAG_0716.
(3) N-Carbamoyl-L-aspartate <=> (S)-Dihydroorotate. (S)-Dihydroorotate + H2O <=> N-Carbamoyl-L-aspartate (R01993, EC 3.5.2.3). Catalysed by dihydroorotase: BBAG_0717.
(4) (S)-Dihydroorotate <=> Orotate. (S)-Dihydroorotate + Quinone <=> Orotate + Hydroquinone (R01868, EC 1.3.5.2). Catalysed by dihydroorotate dehydrogenase: BBAG_1255. Alternatively: (S)-Dihydroorotate + NAD+ <=> Orotate + H+ + NADH (R01869, EC 1.3.1.14). Catalysed by dihydroorotate dehydrogenase electron transfer subunit: BBAG_0719; dihydroorotate dehydrogenase (NAD+) catalytic subunit: BBAG_0720.
(5) Orotate + 5-Phospho-alpha-D-ribose 1-diphosphate <=> Orotidine 5'-phosphate. Orotidine 5'-phosphate + Diphosphate <=> Orotate + 5-Phospho-alpha-D-ribose 1-diphosphate (R01870, EC 2.4.2.10). Catalysed by orotate phosphoribosyltransferase: BBAG_0721, BBAG_0084.
(6) Orotidine 5'-phosphate => UMP. Orotidine 5'-phosphate <=> UMP + CO2 (R00965, EC 4.1.1.23). Catalysed by orotidine-5'-phosphate decarboxylase: BBAG_0718, BBAG_0517.

## Pyrimidine ribonucleotide biosynthesis, UMP => UDP/UTP,CDP/CTP (module M00052, partly present)
(1) UMP <=> UDP. ATP + UMP <=> ADP + UDP (R00158, EC 2.7.4.22). Catalysed by uridylate kinase: BBAG_0840.
(2) UDP <=> UTP. Reaction R00156. No gene is listed for this step.
(3) UTP => CTP. ATP + UTP + Ammonia <=> ADP + Orthophosphate + CTP (R00571, EC 6.3.4.2). Catalysed by CTP synthase: BBAG_0865. Alternatively: ATP + UTP + L-Glutamine + H2O <=> ADP + Orthophosphate + CTP + L-Glutamate (R00573, EC 6.3.4.2). Catalysed by CTP synthase: BBAG_0865.
(4) CTP <=> CDP. Reaction R00570. No gene is listed for this step.

## Pyrimidine deoxyribonucleotide biosynthesis, UDP => dTTP (module M00938, partly present)
(1) UDP => dUDP. Reaction R02018. No gene is listed for this step.
(2) dUDP <=> dUTP. Reaction R02331. No gene is listed for this step.
(3) dUTP => dUMP. dUTP + H2O <=> dUMP + Diphosphate (R02100, EC 3.6.1.23). Catalysed by dUTP diphosphatase: BBAG_0649.
(4) dUMP => dTMP. dUMP + 5,10-Methylenetetrahydrofolate <=> Dihydrofolate + dTMP (R02101, EC 2.1.1.45). Catalysed by thymidylate synthase: BBAG_1277.
(5) dTMP => dTDP. ATP + dTMP <=> ADP + dTDP (R02094, EC 2.7.4.9). Catalysed by dTMP kinase: BBAG_0268.
(6) dTDP <=> dTTP. Reaction R02093. No gene is listed for this step.

## Further reactions
Uracil => UMP. UMP + Diphosphate <=> Uracil + 5-Phospho-alpha-D-ribose 1-diphosphate (R00966, EC 2.4.2.9). Catalysed by uracil phosphoribosyltransferase: BBAG_1429.
dUMP => dUDP. ATP + dUMP <=> ADP + dUDP (R02098, EC 2.7.4.9). Catalysed by dTMP kinase: BBAG_0268.
dTTP => dTMP. dTTP + H2O <=> dTMP + Diphosphate (R11323, EC 3.6.1.-). Catalysed by nucleoside triphosphate pyrophosphatase: BBAG_0126.
UTP => UMP. UTP + H2O <=> UMP + Diphosphate (R00662, EC 3.6.1.-). Catalysed by nucleoside triphosphate pyrophosphatase: BBAG_0126.
UTP => dUTP. UTP + Formate <=> dUTP + CO2 + H2O (R11635, EC 1.1.98.6). Catalysed by ribonucleoside-triphosphate reductase (formate): BBAG_1217.
CTP => CMP. CTP + H2O <=> CMP + Diphosphate (R00515, EC 3.6.1.-). Catalysed by nucleoside triphosphate pyrophosphatase: BBAG_0126.
dCTP => dUTP. dCTP + H2O <=> dUTP + Ammonia (R02325, EC 3.5.4.13). Catalysed by dCTP deaminase: BBAG_0013.
CTP => dCTP. CTP + Formate <=> dCTP + CO2 + H2O (R11636, EC 1.1.98.6). Catalysed by ribonucleoside-triphosphate reductase (formate): BBAG_1217.

## Modules complete in this genome
De novo pyrimidine biosynthesis, glutamine (+ PRPP) => UMP (M00051)
